Organism: Chenopodium quinoa
Source: MapMan bin assignment (MapMan store resource 546)

Genes assigned to this bin (3):
- aur62000461-ra
- aur62011734-ra
- aur62024567-ra

MapMan bin: Protein homeostasis > ubiquitin-proteasome system > ubiquitin-fold protein conjugation > ubiquitin conjugation (ubiquitylation) > ubiquitin-ligase E3 activities > RING-domain E3 ligase activities > E3 ubiquitin ligase (SR1)
Identifier: 19.2.2.1.4.3.15
Parent bin: Protein homeostasis > ubiquitin-proteasome system > ubiquitin-fold protein conjugation > ubiquitin conjugation (ubiquitylation) > ubiquitin-ligase E3 activities > RING-domain E3 ligase activities
